Siroheme biosynthesis in Aeromonas molluscorum 848

Class: Porphyrin-containing compound metabolism. Proteins placed by automatic annotation (unreviewed entries).

Sub-pathway: precorrin-2 from uroporphyrinogen III
Step 1 of 1: uroporphyrinogen-III C-methyltransferase (EC 2.1.1.107); precorrin-2 dehydrogenase (EC 1.3.1.76); sirohydrochlorin ferrochelatase (EC 4.99.1.4). Genes: cysG (G113_00135, R1FBG4)
  uroporphyrinogen III + 2 S-adenosyl-L-methionine = precorrin-2 + 2 S-adenosyl-L-homocysteine + H(+) [RHEA:32459]
  precorrin-2 + NAD(+) = sirohydrochlorin + NADH + 2 H(+) [RHEA:15613]
  siroheme + 2 H(+) = sirohydrochlorin + Fe(2+) [RHEA:24360]
Step 1 of 1: uroporphyrinogen-III C-methyltransferase (EC 2.1.1.107); sirohydrochlorin ferrochelatase (EC 4.99.1.4); precorrin-2 dehydrogenase (EC 1.3.1.76). Genes: cysG (G113_11189, R1GTS7)
  uroporphyrinogen III + 2 S-adenosyl-L-methionine = precorrin-2 + 2 S-adenosyl-L-homocysteine + H(+) [RHEA:32459]
  siroheme + 2 H(+) = sirohydrochlorin + Fe(2+) [RHEA:24360]
  precorrin-2 + NAD(+) = sirohydrochlorin + NADH + 2 H(+) [RHEA:15613]
